N(7)-methylguanine-tRNA biosynthesis in Hyaloscypha bicolor E

Class: tRNA modification. Proteins placed by automatic annotation (unreviewed entries).

Member: tRNA (guanine(46)-N(7))-methyltransferase (EC 2.1.1.33). Genes: TRM8 (K444DRAFT_616715, A0A2J6SY86)
  guanosine(46) in tRNA + S-adenosyl-L-methionine = N(7)-methylguanosine(46) in tRNA + S-adenosyl-L-homocysteine [RHEA:42708]
Other members. Genes: K444DRAFT_636991 (A0A2J6SLY2)
